AMP biosynthesis via de novo pathway in Kyrpidia spormannii

Class: Purine metabolism. Proteins placed by automatic annotation (unreviewed entries).

Sub-pathway: AMP from IMP
Step 1 of 2: adenylosuccinate synthase (EC 6.3.4.4). Genes: purA (CVV65_16335, A0A2K8NAC6)
  IMP + L-aspartate + GTP = N(6)-(1,2-dicarboxyethyl)-AMP + GDP + phosphate + 2 H(+) [RHEA:15753]
Step 2 of 2: adenylosuccinate lyase (EC 4.3.2.2). Genes: CVV65_01365 (A0A2K8N3J8)
  N(6)-(1,2-dicarboxyethyl)-AMP = fumarate + AMP [RHEA:16853]
  (2S)-2-[5-amino-1-(5-phospho-beta-D-ribosyl)imidazole-4-carboxamido]succinate = 5-amino-1-(5-phospho-beta-D-ribosyl)imidazole-4-carboxamide + fumarate [RHEA:23920]
